# Ubiquinone and other terpenoid-quinone biosynthesis - Methylosinus sp. C49
KEGG pathway mecq00130
Organism: Methylosinus sp. C49 (Prokaryotes > Bacteria > Alphaproteobacteria > Methylosinus)
Derived from the reference map by orthology, which does not show that the pathway is active here.
Class: Metabolism > Metabolism of cofactors and vitamins

Ubiquinone (UQ), also called coenzyme Q, and plastoquinone (PQ) are electron carriers in oxidative phosphorylation and photosynthesis, respectively. The quinoid nucleus of ubiquinone is derived from the shikimate pathway; 4-hydroxybenzoate is directly formed from chorismate in bacteria, while it can be formed from either chorismate or tyrosine in yeast. The following biosynthesis of terpenoid moiety involves reactions of prenylation, decarboxylation, and three hydroxylations alternating with three methylations. The order of these reactions are somewhat different between bacteria and yeast. Phylloquinone (vitamin K1), menaquinone (vitamin K2), and tocopherol (vitamin E) are fat-soluble vitamins. Phylloquinone is a compound present in all photosynthetic plants serving as a cofactor for photosystem I-mediated electron transport. Menaquinone is an obligatory component of the electron-transfer pathway in bacteria.

Ubiquinone biosynthesis, prokaryotes, chorismate (+ polyprenyl-PP) => ubiquinol (module M00117, partly present)
1. Chorismate <=> 4-Hydroxybenzoate. Reaction R01302. No gene is listed for this step.
2. 4-Hydroxybenzoate + all-trans-Polyprenyl diphosphate => 4-Hydroxy-3-polyprenylbenzoate. all-trans-Polyprenyl diphosphate + 4-Hydroxybenzoate <=> 4-Hydroxy-3-polyprenylbenzoate + Diphosphate (R05000, EC 2.5.1.39). Catalysed by 4-hydroxybenzoate polyprenyltransferase: ubiA (MSC49_35980).
3. 4-Hydroxy-3-polyprenylbenzoate => 2-Polyprenylphenol. Reaction R04985. No gene is listed for this step.
4. 2-Polyprenylphenol => 2-Polyprenyl-6-hydroxyphenol. Reaction R08768. No gene is listed for this step.
5. 2-Polyprenyl-6-hydroxyphenol => 2-Polyprenyl-6-methoxyphenol. 2-Polyprenyl-6-hydroxyphenol + S-Adenosyl-L-methionine <=> 2-Polyprenyl-6-methoxyphenol + S-Adenosyl-L-homocysteine (R08769, EC 2.1.1.222). Catalysed by 2-polyprenyl-6-hydroxyphenyl methylase / 3-demethylubiquinone-9 3-methyltransferase: ubiG (MSC49_30420).
6. 2-Polyprenyl-6-methoxyphenol => 2-Methoxy-6-all-trans-polyprenyl-1,4-benzoquinol. 2-Polyprenyl-6-methoxyphenol + Oxygen <=> 2-Methoxy-6-all-trans-polyprenyl-1,4-benzoquinol + H2O (R12658, EC 1.14.13.-). Catalysed by 2-octaprenyl-6-methoxyphenol hydroxylase: ubiH (MSC49_28940).
7. 2-Methoxy-6-all-trans-polyprenyl-1,4-benzoquinol => 5-Methoxy-2-methyl-3-(all-trans-polyprenyl)benzene-1,4-diol. S-Adenosyl-L-methionine + 2-Methoxy-6-all-trans-polyprenyl-1,4-benzoquinol <=> S-Adenosyl-L-homocysteine + 5-Methoxy-2-methyl-3-(all-trans-polyprenyl)benzene-1,4-diol (R09737, EC 2.1.1.201). Catalysed by demethylmenaquinone methyltransferase / 2-methoxy-6-polyprenyl-1,4-benzoquinol methylase: ubiE (MSC49_31190).
8. 5-Methoxy-2-methyl-3-(all-trans-polyprenyl)benzene-1,4-diol => 3-Demethylubiquinol. Reaction R12067. No gene is listed for this step.
9. 3-Demethylubiquinol => Ubiquinol. S-Adenosyl-L-methionine + 3-Demethylubiquinol <=> S-Adenosyl-L-homocysteine + Ubiquinol (R12657, EC 2.1.1.64). Catalysed by 2-polyprenyl-6-hydroxyphenyl methylase / 3-demethylubiquinone-9 3-methyltransferase: ubiG.

Further reactions
* Chorismate <=> Isochorismate (R01717, EC 5.4.4.2). Catalysed by isochorismate synthase: MSC49_37310.
* Demethylmenaquinol => Menaquinol. Demethylmenaquinol + S-Adenosyl-L-methionine <=> Menaquinol + S-Adenosyl-L-homocysteine (R09736, EC 2.1.1.163). Catalysed by demethylmenaquinone methyltransferase / 2-methoxy-6-polyprenyl-1,4-benzoquinol methylase: ubiE.
* 3-(4-Hydroxyphenyl)pyruvate => Homogentisate. 3-(4-Hydroxyphenyl)pyruvate + Oxygen <=> Homogentisate + CO2 (R02521, EC 1.13.11.27). Catalysed by 4-hydroxyphenylpyruvate dioxygenase: MSC49_33330.
* 2-Polyprenyl-6-methoxyphenol + Oxygen <=> 2-Polyprenyl-6-methoxy-1,4-benzoquinone + H2O (R08773, EC 1.14.13.-). Catalysed by 2-octaprenyl-6-methoxyphenol hydroxylase: ubiH.
* 2-Polyprenyl-6-methoxy-1,4-benzoquinone + S-Adenosyl-L-methionine <=> 2-Polyprenyl-3-methyl-6-methoxy-1,4-benzoquinone + S-Adenosyl-L-homocysteine (R08774). Catalysed by demethylmenaquinone methyltransferase / 2-methoxy-6-polyprenyl-1,4-benzoquinol methylase: ubiE.
